One subsystem of EMBL GEMs Salinivirga cyanobacteriivorans L21 Spi D4, a genome-scale metabolic model of Salinivirga cyanobacteriivorans L21 Spi D4: 5 reactions and 6 genes.
The model file names no subsystems; reactions are grouped by the subsystem or pathway that their identifiers have in BiGG, VMH, KEGG or MetaCyc, so a group may be only a fragment of its pathway.

1. Deoxycytidine kinase, EC 2.7.1.145, 2.7.1.213, 2.7.1.74
   ATP + Deoxycytidine => ADP + DCMP + H+  (cytosol)
   Genes: WP_057952938.1

2. Deoxyinosine kinase
   ATP + Deoxyinosine => ADP + DIMP  (cytosol)
   Genes: WP_057952308.1

3. Phosphoribosylformylglycinamidine synthase, EC 6.3.5.3
   ATP + N2-Formyl-N1-(5-phospho-D-ribosyl)glycinamide + L-Glutamine + H2O => ADP + 2-(Formamido)-N1-(5-phospho-D-ribosyl)acetamidine + L-Glutamate + 2 H+ + Phosphate  (cytosol)
   Genes: WP_057952863.1 and WP_057952895.1 and WP_057954005.1

4. Phosphoribosylaminoimidazole synthetase, EC 6.3.3.1
   ATP + 2-(Formamido)-N1-(5-phospho-D-ribosyl)acetamidine => ADP + 5-amino-1-(5-phospho-D-ribosyl)imidazole + H+ + Phosphate  (cytosol)
   Genes: WP_057953323.1

5. Uricase, EC 1.7.3.3
   2 H2O + O2 + Urate => Allantoin + CO2 + Hydrogen peroxide  (cytosol)

Genes: WP_057952938.1, WP_057952308.1, WP_057953323.1, WP_057952863.1, WP_057952895.1, WP_057954005.1

Subsystem: Nucleotides and nucleic acids